Organism: Paremcibacter congregatus ZYLT, genome GCF_006385135.1 (Alphaproteobacteria); 4 of 7 orthologous groups of one pathway present.

- Dcd, dCTP deaminase (COG0717; EC 3.5.4.13): FIV45_RS12705 (WP_099475362.1, 184 aa)
  dCTP + H2O + H(+) = dUTP + NH4(+)
- Dut, dUTP pyrophosphatase (dUTPase) (COG0756; EC 3.6.1.23): FIV45_RS18320 (WP_099474069.1, 151 aa)
  dUTP + H2O = dUMP + diphosphate + H(+)
- ThyA, Thymidylate synthase (COG0207; EC 2.1.1.45): FIV45_RS01600 (WP_099472537.1, 264 aa)
  dUMP + (6R)-5,10-methylene-5,6,7,8-tetrahydrofolate = 7,8-dihydrofolate + dTMP
- Tmk, Thymidylate kinase (COG0125; EC 2.7.4.9): FIV45_RS08135 (WP_099471870.1, 223 aa)
  dTMP + ATP = dTDP + ADP
Not found in this genome: NrdD (COG1328), Dut2 (COG4508), ThyX (COG1351)

Pathway or system: Thymidylate biosynthesis.
